A KEGG organism pathway
Organism: Microbacterium sp. No. 7 (Prokaryotes > Bacteria > Actinomycetota > Microbacterium)
Projected from a reference pathway through KEGG orthologs, so not all of it need apply to this organism.

Genes
  AOA12_15155: UDP-N-acetylmuramyl pentapeptide phosphotransferase [K02851; EC 2.7.8.33, 2.7.8.35]
  AOA12_15175: serine acetyltransferase [K00640; EC 2.3.1.30]
  AOA12_03795: hypothetical protein [K13658; EC 2.4.1.251]
  AOA12_08700: glycosyl transferase family 2 [K16557; EC 2.4.-.-]

The pathway described above: Exopolysaccharide biosynthesis - Microbacterium sp. No. 7
KEGG pathway mio00543
Class: Metabolism > Glycan biosynthesis and metabolism
